Urate degradation in Sphaerotilus natans subsp. natans DSM 6575

Class: Purine metabolism. Proteins placed by automatic annotation (unreviewed entries).

Other members. Genes: X805_10120 (A0A059KPK4)
